A KEGG organism pathway
Organism: Enterococcus saigonensis (Prokaryotes > Bacteria > Bacilli > Enterococcus)
Derived from the reference map by orthology, which does not show that the pathway is active here.

Reactions
  Chloroacetaldehyde => Chloroacetic acid. Chloroacetaldehyde + NAD+ + H2O <=> Chloroacetic acid + NADH + H+ (R05286, EC 1.2.1.3). Catalysed by aldehyde dehydrogenase (NAD+): EsVE80_24090.
  Chloroacetic acid => Glycolate. Chloroacetic acid + H2O <=> Glycolate + Hydrochloric acid (R05287, EC 3.8.1.2). Catalysed by 2-haloacid dehalogenase: yfnB (EsVE80_20980).
  trans-3-Chloro-2-propene-1-ol => trans-3-Chloroallyl aldehyde. trans-3-Chloro-2-propene-1-ol + NAD+ <=> trans-3-Chloroallyl aldehyde + NADH + H+ (R05233, EC 1.1.1.1). Catalysed by acetaldehyde dehydrogenase / alcohol dehydrogenase: aad (EsVE80_20570).
  trans-3-Chloroallyl aldehyde => trans-3-Chloroacrylic acid. trans-3-Chloroallyl aldehyde + H2O <=> trans-3-Chloroacrylic acid + 2 H+ (R05237, EC 1.2.1.3). Catalysed by aldehyde dehydrogenase (NAD+): EsVE80_24090.
  cis-3-Chloro-2-propene-1-ol => cis-3-Chloroallyl aldehyde. cis-3-Chloro-2-propene-1-ol + NAD+ <=> cis-3-Chloroallyl aldehyde + NADH + H+ (R05234, EC 1.1.1.1). Catalysed by acetaldehyde dehydrogenase / alcohol dehydrogenase: aad.
  cis-3-Chloroallyl aldehyde => cis-3-Chloroacrylic acid. cis-3-Chloroallyl aldehyde + H2O <=> cis-3-Chloroacrylic acid + 2 H+ (R05238, EC 1.2.1.3). Catalysed by aldehyde dehydrogenase (NAD+): EsVE80_24090.

This pathway is Chloroalkane and chloroalkene degradation - Enterococcus saigonensis.
KEGG pathway esg00625
Class: Metabolism > Xenobiotics biodegradation and metabolism
